L-proline degradation into L-glutamate in Brucella pseudogrignonensis

Class: Amino-acid degradation. Proteins placed by automatic annotation (unreviewed entries).

Sub-pathway: L-glutamate from L-proline
Step 2 of 2: L-glutamate gamma-semialdehyde dehydrogenase (EC 1.2.1.88); proline dehydrogenase (EC 1.5.5.2). Genes: CEV34_5008 (A0A256G3Y5)
  L-glutamate 5-semialdehyde + NAD(+) + H2O = L-glutamate + NADH + 2 H(+) [RHEA:30235]
  L-proline + a quinone = (S)-1-pyrroline-5-carboxylate + a quinol + H(+) [RHEA:23784]
